One subsystem of AGORA2 Pantoea agglomerans 4, a genome-scale metabolic model of Pantoea agglomerans 4, version 2.01: 8 reactions and 7 genes.
Reactions are grouped by the subsystem they have in other AGORA2 strains.

- Acetyl-CoA + L-glutamate → N-acetyl-L-glutamate(2-) + CoA + H+ in the cytoplasm. N-acetylglutamate synthase (EC 2.3.1.1), encoded by Pantoea_agglomerans_4__.RAST.CDS.3081.
- N(2)-acetyl-L-ornithine + H2O ⇌ Acetate + Ornithine in the cytoplasm. Acetylornithine deacetylase, reversible (EC 3.5.1.14, 3.5.1.16), encoded by Pantoea_agglomerans_4__.RAST.CDS.14.
- Carbamoyl phosphate + Ornithine ⇌ L-citrulline + H+ + phosphate in the cytoplasm. ornithine carbamoyltransferase (EC 2.1.3.3), encoded by Pantoea_agglomerans_4__.RAST.CDS.587.
- H+ + Ornithine → CO2 + Putrescine in the cytoplasm. Ornithine Decarboxylase (EC 4.1.1.17), encoded by Pantoea_agglomerans_4__.RAST.CDS.3170.
- S-Adenosylmethioninamine + Putrescine → 5-Methylthioadenosine + H+ + Spermidine in the cytoplasm. Spermidine Synthase (EC 2.5.1.16), encoded by Pantoea_agglomerans_4__.RAST.CDS.807.
- 2-acetamido-5-oxopentanoate + NADP+ + phosphate ⇌ N-acetyl-L-gamma-glutamyl phosphate(3-) + H+ + NADPH in the cytoplasm. N-acetyl-g-glutamyl-phosphate reductase (EC 1.2.1.38), encoded by Pantoea_agglomerans_4__.RAST.CDS.13.
- L-arginine + H2O → Ornithine + Urea in the cytoplasm. Arginase (EC 3.5.3.1), encoded by Pantoea_agglomerans_4__.RAST.CDS.4265.
- L-Glutamate 5-semialdehyde → 1-Pyrroline-5-carboxylate + H2O + H+ in the cytoplasm. L-Glutamate 5-Semialdehyde Dehydratase (Spontaneous), no gene assigned.

Genes: Pantoea_agglomerans_4__.RAST.CDS.3081, Pantoea_agglomerans_4__.RAST.CDS.14, Pantoea_agglomerans_4__.RAST.CDS.13, Pantoea_agglomerans_4__.RAST.CDS.4265, Pantoea_agglomerans_4__.RAST.CDS.587, Pantoea_agglomerans_4__.RAST.CDS.3170, Pantoea_agglomerans_4__.RAST.CDS.807

Subsystem: Urea cycle